Organism: Brassica napus
Source: MapMan bin assignment (PLAZA 5.0)

Genes assigned to this bin (4):
A09p06830, C09p07550, C07p43880, A06p34610

MapMan bin: RNA biosynthesis > RNA polymerase III-dependent transcription > TFIIIe transcription factor complex > component RPC34
Identifier: 15.4.5.2
Parent bin: RNA biosynthesis > RNA polymerase III-dependent transcription > TFIIIe transcription factor complex
